Organism: Terrisporobacter othiniensis. Proteins placed by automatic annotation (unreviewed entries).

Sub-pathway: glycine from L-serine
Step 1 of 1: glycine hydroxymethyltransferase (EC 2.1.2.1). Genes: glyA (QX51_01130, A0A0B3VPR6)
  (6R)-5,10-methylene-5,6,7,8-tetrahydrofolate + glycine + H2O = (6S)-5,6,7,8-tetrahydrofolate + L-serine [RHEA:15481]

Pathway: glycine biosynthesis (amino-acid biosynthesis) in Terrisporobacter othiniensis.
